Pathway: Glyoxylate and dicarboxylate metabolism - Kerstersia gyiorum
KEGG pathway kgy00630
Organism: Kerstersia gyiorum (Prokaryotes > Bacteria > Betaproteobacteria > Kerstersia)
Projected from a reference pathway through KEGG orthologs, so not all of it need apply to this organism.
Class: Metabolism > Carbohydrate metabolism

## Glyoxylate cycle (module M00012, complete in this genome)
1. Acetyl-CoA + Oxaloacetate <=> Citrate. Citrate + CoA <=> Acetyl-CoA + H2O + Oxaloacetate (R00351, EC 2.3.3.1). Catalysed by citrate synthase: EHF36_10695.
2. Citrate <=> cis-Aconitate. Citrate <=> cis-Aconitate + H2O (R01325, EC 4.2.1.3). Catalysed by aconitate hydratase: acnA (EHF36_05895); aconitate hydratase 2 / 2-methylisocitrate dehydratase: acnB (EHF36_10750).
3. cis-Aconitate <=> Isocitrate. Isocitrate <=> cis-Aconitate + H2O (R01900, EC 4.2.1.3). Catalysed by aconitate hydratase: acnA; aconitate hydratase 2 / 2-methylisocitrate dehydratase: acnB.
4. Isocitrate => Glyoxylate. Isocitrate <=> Succinate + Glyoxylate (R00479, EC 4.1.3.1). Catalysed by isocitrate/methylisocitrate lyase: aceA (EHF36_11560).
5. Acetyl-CoA + Glyoxylate => (S)-Malate. (S)-Malate + CoA <=> Acetyl-CoA + H2O + Glyoxylate (R00472, EC 2.3.3.9). Catalysed by malate synthase: EHF36_13310. Alternatively: L-Malyl-CoA <=> Acetyl-CoA + Glyoxylate (R00473). No gene is listed for this reaction. Then: L-Malyl-CoA + H2O <=> (S)-Malate + CoA (R10612, EC 3.1.2.30). Catalysed by (3S)-malyl-CoA thioesterase: EHF36_15360.
6. (S)-Malate <=> Oxaloacetate. (S)-Malate + NAD+ <=> Oxaloacetate + NADH + H+ (R00342, EC 1.1.1.37). Catalysed by malate dehydrogenase: EHF36_10730.

## Further reactions
Acetyl-CoA => Acetoacetyl-CoA. 2 Acetyl-CoA <=> CoA + Acetoacetyl-CoA (R00238, EC 2.3.1.9). Catalysed by acetyl-CoA C-acetyltransferase: EHF36_09940, EHF36_02280, EHF36_07865, EHF36_03770.
Acetoacetyl-CoA => (R)-3-Hydroxybutanoyl-CoA. (R)-3-Hydroxybutanoyl-CoA + NADP+ <=> Acetoacetyl-CoA + NADPH + H+ (R01977, EC 1.1.1.36). Catalysed by acetoacetyl-CoA reductase: EHF36_09880, phbB (EHF36_11470).
Propanoyl-CoA => (S)-Methylmalonyl-CoA. ATP + Propanoyl-CoA + HCO3- <=> ADP + Orthophosphate + (S)-Methylmalonyl-CoA (R01859, EC 6.4.1.3). Catalysed by acetyl-CoA/propionyl-CoA/long-chain acyl-CoA carboxylase, biotin carboxylase, biotin carboxyl carrier protein: EHF36_05175.
2-Phosphoglycolate => Glycolate. 2-Phosphoglycolate + H2O <=> Glycolate + Orthophosphate (R01334, EC 3.1.3.18). Catalysed by phosphoglycolate phosphatase: EHF36_13865, EHF36_15515.
Hydrogen peroxide => Oxygen. 2 Hydrogen peroxide <=> Oxygen + 2 H2O (R00009, EC 1.11.1.6). Catalysed by catalase: EHF36_08910.
Glycine => L-Serine. 5,10-Methylenetetrahydrofolate + Glycine + H2O <=> Tetrahydrofolate + L-Serine (R00945, EC 2.1.2.1). Catalysed by glycine hydroxymethyltransferase: EHF36_01050, EHF36_14840.
Hydroxypyruvate => D-Glycerate. D-Glycerate + NAD+ <=> Hydroxypyruvate + NADH + H+ (R01388, EC 1.1.1.81). Catalysed by glyoxylate/hydroxypyruvate reductase: EHF36_16305.
Hydroxypyruvate => D-Glycerate. D-Glycerate + NADP+ <=> Hydroxypyruvate + NADPH + H+ (R01392, EC 1.1.1.79, 1.1.1.81). Catalysed by glyoxylate/hydroxypyruvate reductase: EHF36_16305.
Glycine => Ammonia. Glycine + Tetrahydrofolate + NAD+ <=> 5,10-Methylenetetrahydrofolate + Ammonia + CO2 + NADH + H+ (R01221, EC 1.4.1.27). Catalysed by dihydrolipoyl dehydrogenase: lpdA (EHF36_08795), EHF36_08860, lpdA (EHF36_11540); glycine cleavage system H protein: gcvH (EHF36_14585).
Glycolate <=> Glyoxylate. Glycolate + NADP+ <=> Glyoxylate + NADPH + H+ (R00465, EC 1.1.1.79). Catalysed by glyoxylate/hydroxypyruvate reductase: EHF36_16305.
L-Glutamate => L-Glutamine. ATP + L-Glutamate + Ammonia <=> ADP + Orthophosphate + L-Glutamine (R00253, EC 6.3.1.2). Catalysed by glutamine synthetase: EHF36_02740.
D-Glycerate => 2-Phospho-D-glycerate. D-Glycerate + ATP <=> 2-Phospho-D-glycerate + ADP (R08572, EC 2.7.1.165). Catalysed by glycerate 2-kinase: EHF36_15275.
Acetate => Acetyl-CoA. ATP + Acetate + CoA <=> AMP + Diphosphate + Acetyl-CoA (R00235, EC 6.2.1.1). Catalysed by acetyl-CoA synthetase: EHF36_13385, acs (EHF36_01775).
N-Formylderivatives => Formate. N-Formyl-L-glutamate + H2O <=> Formate + L-Glutamate (R00525, EC 3.5.1.68). Catalysed by N-formylglutamate deformylase: hutG (EHF36_02380).
N-Formylderivatives => Formate. 10-Formyltetrahydrofolate + H2O <=> Formate + Tetrahydrofolate (R00944, EC 3.5.1.10). Catalysed by formyltetrahydrofolate deformylase: purU (EHF36_02790).
N-Formylderivatives => Formate. L-Formylkynurenine + H2O <=> Formate + L-Kynurenine (R01959, EC 3.5.1.9). Catalysed by arylformamidase: EHF36_16335, EHF36_12685.
meso-Tartaric acid <=> 2-Hydroxy-3-oxosuccinate. meso-Tartaric acid + NAD+ <=> 2-Hydroxy-3-oxosuccinate + NADH + H+ (R02545, EC 1.1.1.93). Catalysed by tartrate dehydrogenase/decarboxylase / D-malate dehydrogenase: EHF36_07265.
(R,R)-Tartaric acid <=> 2-Hydroxy-3-oxosuccinate. (R,R)-Tartaric acid + NAD+ <=> 2-Hydroxy-3-oxosuccinate + NADH + H+ (R06180, EC 1.1.1.93). Catalysed by tartrate dehydrogenase/decarboxylase / D-malate dehydrogenase: EHF36_07265.

## Modules complete in this genome
Glyoxylate cycle (M00012)
